Solute transport > channels > VIC superfamily
Digitaria exilis, MapMan bin assignment (PLAZA 5.0)

Identifier: 24.3.2
Parent bin: Solute transport > channels
Child terms with annotated genes: Solute transport > channels > VIC superfamily > voltage-gated calcium cation channel (TPC) (1); Solute transport > channels > VIC superfamily > voltage-gated potassium cation channel (AKT/SKOR/GORK) (17); Solute transport > channels > VIC superfamily > voltage-gated potassium cation channel (TPK/KCO) (8); Solute transport > channels > VIC superfamily > cyclic nucleotide-gated cation channel (CNGC) (27); Solute transport > channels > VIC superfamily > cation channel (DMI1) (6)

Solute transport > channels > VIC superfamily > voltage-gated calcium cation channel (TPC) (1):
Dexi5A01G0023260

Solute transport > channels > VIC superfamily > voltage-gated potassium cation channel (AKT/SKOR/GORK) (17):
Dexi4B01G0010520, DexiUA01G0016670, Dexi4A01G0010180, Dexi7A01G0007590, Dexi3B01G0023800, DexiUA01G0011800, Dexi5A01G0025270, Dexi5B01G0025510, Dexi2B01G0004030, Dexi7B01G0008540, Dexi1A01G0010700, Dexi2A01G0004270, DexiUA01G0008380, Dexi5B01G0027580, Dexi5A01G0027390, Dexi5A01G0021770, Dexi3A01G0023080

Solute transport > channels > VIC superfamily > voltage-gated potassium cation channel (TPK/KCO) (8):
Dexi9B01G0008120, Dexi9A01G0008540, Dexi8A01G0009910, Dexi5B01G0024490, Dexi2B01G0013530, Dexi5A01G0024260, Dexi2A01G0014530, Dexi8B01G0008850

Solute transport > channels > VIC superfamily > cyclic nucleotide-gated cation channel (CNGC) (27):
Dexi4A01G0006560 Dexi7A01G0020720 Dexi1A01G0029760 Dexi5B01G0029290 Dexi2B01G0024470 Dexi1A01G0027830 Dexi3B01G0020170 Dexi9A01G0015300 Dexi1B01G0027700 Dexi1B01G0019560 Dexi4A01G0014310 Dexi4B01G0014300 Dexi8B01G0004340 Dexi9B01G0013210 Dexi1A01G0011130 Dexi6B01G0008040 Dexi2A01G0025850 Dexi1B01G0028610 Dexi8A01G0005180 Dexi1B01G0010520 Dexi9B01G0007660 Dexi1A01G0020960 Dexi9A01G0008110 Dexi1A01G0011120 Dexi7B01G0021430
Dexi4B01G0004230 Dexi5A01G0029050

Solute transport > channels > VIC superfamily > cation channel (DMI1) (6):
- Dexi5A01G0033660
- Dexi5B01G0033830
- Dexi9A01G0001460
- Dexi9B01G0001370
- Dexi9B01G0045690
- DexiUA01G0023240
